Organism: Croceimicrobium hydrocarbonivorans A20-9, genome GCF_014524565.1 (Bacteroidota); 2 of 2 orthologous groups of one pathway present.

- AdhE, Succinate-semialdehyde dehydrogenase (COG1012; EC 1.2.1.16): H4K34_RS03665 (WP_210759478.1, 545 aa), H4K34_RS06805 (WP_210760072.1, 470 aa), H4K34_RS07940 (WP_210760286.1, 683 aa), H4K34_RS08330 (WP_210760363.1, 512 aa), H4K34_RS09055 (WP_210760500.1, 480 aa), H4K34_RS12745 (WP_210757768.1, 504 aa), H4K34_RS17540 (WP_210758686.1, 454 aa)
  (1) succinate semialdehyde + NADP(+) + H2O = succinate + NADPH + 2 H(+). (2) succinate semialdehyde + NAD(+) + H2O = succinate + NADH + 2 H(+)
- PutA, Proline dehydrogenase (COG0506; EC 1.5.5.2): H4K34_RS05615 (WP_210759845.1, 388 aa)
  L-proline + a quinone = (S)-1-pyrroline-5-carboxylate + a quinol + H(+)

Pathway or system: Proline degradation.
